Organism: Pedobacter insulae. Proteins placed by automatic annotation (unreviewed entries).

Sub-pathway: thiamine phosphate from 4-amino-2-methyl-5-diphosphomethylpyrimidine and 4-methyl-5-(2-phosphoethyl)-thiazole
Step 1 of 1: thiamine phosphate synthase (EC 2.5.1.3). Genes: thiE (SAMN04489864_11277, A0A1I3A0L0)
  4-methyl-5-(2-phosphooxyethyl)-thiazole + 4-amino-2-methyl-5-(diphosphooxymethyl)pyrimidine + H(+) = thiamine phosphate + diphosphate [RHEA:22328]
  2-(2-carboxy-4-methylthiazol-5-yl)ethyl phosphate + 4-amino-2-methyl-5-(diphosphooxymethyl)pyrimidine + 2 H(+) = thiamine phosphate + CO2 + diphosphate [RHEA:47848]
  2-[(2R,5Z)-2-carboxy-4-methylthiazol-5(2H)-ylidene]ethyl phosphate + 4-amino-2-methyl-5-(diphosphooxymethyl)pyrimidine + 2 H(+) = thiamine phosphate + CO2 + diphosphate [RHEA:47844]

Sub-pathway: thiamine diphosphate from thiamine phosphate
Step 1 of 1: thiamine-phosphate kinase (EC 2.7.4.16). Genes: thiL (SAMN04489864_105111, A0A1I2XBD5)
  thiamine phosphate + ATP = thiamine diphosphate + ADP [RHEA:15913]

Not placed at a step:
Member: phosphomethylpyrimidine synthase (EC 4.1.99.17). Genes: thiC (SAMN04489864_11274, A0A1I3A0Z8)
  5-amino-1-(5-phospho-beta-D-ribosyl)imidazole + S-adenosyl-L-methionine = 4-amino-2-methyl-5-(phosphooxymethyl)pyrimidine + CO + 5'-deoxyadenosine + formate + L-methionine + 3 H(+) [RHEA:24840]
Member: thiazole synthase (EC 2.8.1.10). Genes: thiG (SAMN04489864_11278, A0A1I3A0J3)
  [ThiS sulfur-carrier protein]-C-terminal-Gly-aminoethanethioate + 2-iminoacetate + 1-deoxy-D-xylulose 5-phosphate = [ThiS sulfur-carrier protein]-C-terminal Gly-Gly + 2-[(2R,5Z)-2-carboxy-4-methylthiazol-5(2H)-ylidene]ethyl phosphate + 2 H2O + H(+) [RHEA:26297]

Pathway: thiamine diphosphate biosynthesis (cofactor biosynthesis) in Pedobacter insulae.
